Organism: Davidia involucrata
Source: MapMan bin assignment (PLAZA 5.0)

Component (1):
Dinv19587

Component (1):
Dinv21367

MapMan bin: RNA processing > RNA 5'-end capping > CBP80-CBP20 mRNA Cap-Binding complex (CBC)
Identifier: 16.1.3
Parent bin: RNA processing > RNA 5'-end capping
Child terms with annotated genes: RNA processing > RNA 5'-end capping > CBP80-CBP20 mRNA Cap-Binding complex (CBC) > component CBP80 (1); RNA processing > RNA 5'-end capping > CBP80-CBP20 mRNA Cap-Binding complex (CBC) > component CBP20 (1)
